Organism: Mus musculus (translated from human by orthology)
Evidence: text mining, prediction, high-throughput screens or automatic expansion of pathway diagrams; not curated as such by hand

Text-mined or predicted regulation:
Transcription factors without a cited paper, each regulates transcription of [this gene product]: Cebpa, Ets1, Foxa1, Stat1, Tfap2c [PAZAR, DoRothEA confidence D]; Cebpz [ReMap, DoRothEA confidence D]; Fos [ENCODE-proximal, PAZAR, DoRothEA confidence D]; Gabpa, Nfya, Nfyb, Sp1, Sp2 [ENCODE-proximal]; Hnf4a [HOCOMOCO, JASPAR, PAZAR, DoRothEA confidence C]; Irf3 [ENCODE-proximal, ReMap, DoRothEA confidence D]

Target: Zswim3
Identifier: Q8CFL8
Protein name: Zinc finger SWIM domain-containing protein 3